Gut microbiome atlas model msp_0869: Tryptophan metabolism
Organism: unclassified Acidaminococcaceae (metagenomic species pangenome msp_0869)
6 reactions.
The model file names no subsystems; reactions are grouped by the subsystem or pathway that their identifiers have in BiGG, VMH, KEGG or MetaCyc, so a group may be only a fragment of its pathway.

1. N-Formylanthranilate amidohydrolase (rxn00729), EC 3.5.1.9
   H2O + Formylanthranilate <-> Formate + H+ + Anthranilate  (cytosol)

2. N-Formyl-L-kynurenine amidohydrolase (rxn01437), EC 3.5.1.9
   H2O + N-Formylkynurenine <-> Formate + H+ + L-Kynurenine  (cytosol)

3. Aryl-formylamine amidohydrolase (rxn03362), EC 3.5.1.9
   H2O + 5-Hydroxy-N-formylkynurenine <-> Formate + H+ + 5-Hydroxykynurenine  (cytosol)

4. Indole-3-acetaldehyde:NAD+ oxidoreductase (rxn01937), EC 1.2.1.3
   H2O + NAD + Indoleacetaldehyde -> NADH + 2 H+ + Indoleacetate  (cytosol)

5. Indole-3-acetamide amidohydrolase (rxn02222), EC 3.5.1.4
   H2O + Indole-3-acetamide -> NH3 + Indoleacetate  (cytosol)

6. 5-Hydroxyindoleacetaldehyde:NAD+ oxidoreductase (rxn03354), EC 1.2.1.3
   H2O + NAD + 5-Hydroxyindoleacetaldehyde -> NADH + 2 H+ + 5-Hydroxyindoleacetate  (cytosol)